Aromatic Compound degradation in Marinomonas aquimarina CECT 5080
Subsystem of EMBL GEMs Marinomonas aquimarina CECT 5080, a genome-scale metabolic model of Marinomonas aquimarina CECT 5080. It holds 4 reactions.
The model file names no subsystems; reactions are grouped by the subsystem or pathway that their identifiers have in BiGG, VMH, KEGG or MetaCyc, so a group may be only a fragment of its pathway.

reaction | equation | compartment | EC | gene rule | PMID
BSCT: Benzoylsuccinyl-CoA thiolase | Coenzyme A + 4 H+ + O-Succinylbenzoyl-CoA ⇌ Succinyl-CoA + Benzoyl-CoA | cytosol | - | - | -
SUCBZT1: Succinyl:benzoate CoA transferase | 4 H+ + Succinyl-CoA + Benzoate ⇌ Succinate + Benzoyl-CoA | cytosol | - | - | -
BZALDH: Benzyl alcohol dehydrogenase | Nicotinamide adenine dinucleotide + Benzyl alcohol ⇌ H+ + Nicotinamide adenine dinucleotide - reduced + Benzaldehyde | cytosol | 1.1.1.90 | - | -
BZDH: Benzaldehyde dehydrogenase | H2O + Nicotinamide adenine dinucleotide + Benzaldehyde → 2 H+ + Nicotinamide adenine dinucleotide - reduced + Benzoate | cytosol | 1.2.1.29 | - | -